A KEGG organism pathway
Organism: Klebsiella oxytoca KONIH1 (Prokaryotes > Bacteria > Enterobacteria > Klebsiella)
Genes are placed on KEGG's reference pathway by orthology. The organism may not use every step.

Genes:
- KONIH1_00995: UDP-phosphate N-acetylglucosaminyl 1-phosphate transferase [K02851; EC 2.7.8.33, 2.7.8.35]

Name of this pathway: O-Antigen repeat unit biosynthesis - Klebsiella oxytoca KONIH1
KEGG pathway kok00542
Class: Metabolism > Glycan biosynthesis and metabolism
